Protein lipoylation via exogenous pathway in Aspergillus hiratsukae

Class: Protein modification. Proteins placed by automatic annotation (unreviewed entries).

Other members. Genes: CNMCM5793_002849 (A0A8H6UFK6)
